NADH repair

Organism: Kalanchoe laxiflora
Source: KlaxifloraCyc enzyme list, placed on PMN pathways by enzyme name (computationally predicted pathway/genome database)

Identifier: PWY-6938
Pathway class: Generation of Precursor Metabolites and Energy
Evidence in the reference record: computational

Summary (from the reference record of this pathway):
Studies in the 1950's have shown that glyceraldehyde 3-phosphate dehydrogenase slowly catalyzes the formation of a hydrated form of NADH, called NADHX, from NADH [PMID 13174589]. The equilibrium of this hydration reaction is in favor (100/1) of the hydrated form [PMID 3061454], making the reaction virtually irreversible. In addition, NADHX can be formed spontaneously from NADH under slightly acidic conditions.

NADHX and NADPHX are inhibitors of several dehydrogenases [PMID 9851831] and it is thus important to eliminate them. This is achieved by the enzyme ATP-dependent NAD(P)H-hydrate dehydratase which has been originally described from yeast [Meinhart56]. Upon identification of the yeast enzyme it was found that homologs are found in the overwhelming majority of eukaryotes and prokaryotes. The human and yeast enzymes also accept (S)-NADPHX, with higher maximal activity [PMID 21994945].

Since both (R)-NADHX and (S)-NADHX are formed, but ATP-dependent NAD(P)H-hydrate dehydratase can only accept the S-form, the R form needs to be epimerized to the S-form before it can converted back to NADH. This is achieved by the enzyme NADHX epimerase [PMID 21994945].

While the two enzymes are encoded by two different genes in yeast and humans, in Escherichia coli a single bifunctional protein (encoded by the YjeF gene) is responsible for catalyzing both reactions. However, that protein differs from the eukaryotic proteins by using ADP rather than ATP to drive the dehydration reaction [PMID 21994945].

Steps:
1. NADH + H2O => (R)-NADHX (RXN-12754; spontaneous)
2. (R)-NADHX => (S)-NADHX (EC 5.1.99.6; RXN-12752)
   enzyme: NADHX epimerase, encoded by Kalax.0002s0034, Kalax.0140s0025, Kalax.1015s0002
3. NADH + H2O => (S)-NADHX (RXN-12753; spontaneous)
4. ATP + (S)-NADHX => H+ + phosphate + NADH + ADP (EC 4.2.1.93; 4.2.1.93-RXN)
   enzyme: ATP-dependent NADH-hydrate dehydratase, encoded by Kalax.0001s0244, Kalax.0798s0014
   follows step 2

Genes (5): Kalax.0002s0034, Kalax.0140s0025, Kalax.1015s0002, Kalax.0001s0244, Kalax.0798s0014
